Lipoate biosynthesis in Pandoraea pnomenusa 3kgm

Genome GCF_000590495.2 (Betaproteobacteria); 2 of 3 orthologous groups present.

- LipA, Lipoate synthase (COG0320; EC 2.8.1.8): U875_RS20885 (WP_023597847.1, 335 aa)
  [[Fe-S] cluster scaffold protein carrying a second [4Fe-4S](2+) cluster] + N(6)-octanoyl-L-lysyl-[protein] + 2 oxidized [2Fe-2S]-[ferredoxin] + 2 S-adenosyl-L-methionine + 4 H(+) = [[Fe-S] cluster scaffold protein] + N(6)-[(R)-dihydrolipoyl]-L-lysyl-[protein] + 4 Fe(3+) + 2 hydrogen sulfide + 2 5'-deoxyadenosine + 2 L-methionine + 2 reduced [2Fe-2S]-[ferredoxin]
- LipB, Lipoate-protein ligase B (COG0321; EC 2.3.1.181): U875_RS20890 (WP_023597848.1, 231 aa)
  octanoyl-[ACP] + L-lysyl-[protein] = N(6)-octanoyl-L-lysyl-[protein] + holo-[ACP] + H(+)
Not found in this genome: LplA (COG0095)
